Organism: Homo sapiens

Components:
1. NKX2-5 (Homeobox protein Nkx-2.5, UniProt P52952)
2. SPANXN3 (Sperm protein associated with the nucleus on the X chromosome N3, UniProt Q5MJ09)
3. LRRTM3 (Leucine-rich repeat transmembrane neuronal protein 3, UniProt Q86VH5)
4. SELENOH (Selenoprotein H, UniProt Q8IZQ5)
5. RHOBTB2 (Rho-related BTB domain-containing protein 2, UniProt Q9BYZ6)
6. FBXW2 (F-box/WD repeat-containing protein 2, UniProt Q9UKT8)
7. ARIH1 (E3 ubiquitin-protein ligase ARIH1, UniProt Q9Y4X5)

hu.MAP: huMAP3_06792.1
Evidence: machine learning method evidence used in automatic assertion (ECO:0008004)

Complex: Predicted complex ARIH1-FBXW2-LRRTM3-NKX2-5 and others
Complex Portal accession: CPX-22629